Organism: Coffea canephora
Source: MapMan bin assignment (PLAZA 5.0)

Genes assigned to this bin (1):
- Cc01_g04520

MapMan bin: Nutrient uptake > sulfur assimilation > sulfate assimilation > Fd-dependent sulfite reductase (SIR)
Identifier: 25.2.1.4
Parent bin: Nutrient uptake > sulfur assimilation > sulfate assimilation
